A KEGG organism pathway
Organism: Acinetobacter piscicola (Prokaryotes > Bacteria > other Gammaproteobacteria > Acinetobacter)
The steps and any description are KEGG's general ones. This genome's genes are matched to them by orthology.
Only part of this genome's gene assignments is listed here.

[Reactions]
* dTDP-glucose => dTDP-4-oxo-6-deoxy-D-glucose. dTDP-glucose <=> dTDP-4-oxo-6-deoxy-D-glucose + H2O (R06513, EC 4.2.1.46). Catalysed by dTDP-glucose 4,6-dehydratase: rfbB (ACDW34_00450).

This pathway is Polyketide sugar unit biosynthesis - Acinetobacter piscicola.
KEGG pathway apis00523
Class: Metabolism > Metabolism of terpenoids and polyketides
